One subsystem of EMBL GEMs Thermomicrobium roseum DSM 5159, a genome-scale metabolic model of Thermomicrobium roseum DSM 5159: 6 reactions and 4 genes.
The model file names no subsystems; reactions are grouped by the subsystem or pathway that their identifiers have in BiGG, VMH, KEGG or MetaCyc, so a group may be only a fragment of its pathway.

- L-Lysine + O2 -> CO2 + H+ + H2O + 5-Aminopentanamide in the cytosol. Lysine oxygenase (EC 1.13.12.2), no gene assigned.
- H2O + 5-Aminopentanamide -> 5-Aminopentanoate + Ammonia in the cytosol. APENTAMAH (EC 3.5.1.30), encoded by WP_012643170.1.
- 2-Oxoglutarate + 5-Aminopentanoate <-> L-Glutamate + 5-Oxopentanoate in the cytosol. 5-aminopentanoate:2-oxoglutarate aminotransferase (EC 2.6.1.48), encoded by WP_015922405.1.
- H2O + NAD+ + 5-Oxopentanoate -> 2 H+ + NADH + Glutarate in the cytosol. Glutarate-semialdehyde:NAD+ oxidoreductase (EC 1.2.1.20), encoded by WP_015922415.1.
- ATP + CoA + Glutarate -> ADP + Phosphate + Glutaryl-CoA in the cytosol. Glutaryl-CoA synthetase (EC 6.2.1.6), encoded by WP_015922745.1.
- FAD + H+ + Glutaryl-CoA -> Crotonoyl-CoA + CO2 + FADH2 in the cytosol. Glutaryl-CoA dehydrogenase (citosol) (EC 1.3.99.7), no gene assigned.

Genes: WP_012643170.1, WP_015922405.1, WP_015922745.1, WP_015922415.1

Subsystem: Lysine metabolism